7-cyano-7-deazaguanine biosynthesis in Methanobrevibacter arboriphilus JCM 13429 = DSM 1125

Class: Purine metabolism. Proteins placed by automatic annotation (unreviewed entries).

Member: 7-carboxy-7-deazaguanine synthase (EC 4.3.99.3). Genes: queE (MBBAR_21c00360, A0A1V6N150)
  6-carboxy-5,6,7,8-tetrahydropterin + H(+) = 7-carboxy-7-carbaguanine + NH4(+) [RHEA:27974]
Member: 7-cyano-7-deazaguanine synthase (EC 6.3.4.20). Genes: queC (MBBAR_30c00090, A0A1V6N000)
  7-carboxy-7-carbaguanine + NH4(+) + 2 ATP = 7-cyano-7-carbaguanine + 2 AMP + 2 diphosphate + 2 H(+) [RHEA:27982]
